# Glycine, serine and threonine metabolism - Paenibacillus nitricinens
KEGG pathway pnj00260
Organism: Paenibacillus nitricinens (Prokaryotes > Bacteria > Bacilli > Paenibacillus)
Derived from the reference map by orthology, which does not show that the pathway is active here.
Only part of this genome's gene assignments is listed here.
Class: Metabolism > Amino acid metabolism

## Reactions
- 4-Phospho-L-aspartate => L-Aspartate 4-semialdehyde. L-Aspartate 4-semialdehyde + Orthophosphate + NADP+ <=> 4-Phospho-L-aspartate + NADPH + H+ (R02291, EC 1.2.1.11). Catalysed by aspartate-semialdehyde dehydrogenase: asd (ACN6KS_12430).
- Sarcosine => Glycine. Sarcosine + H2O + Oxygen <=> Glycine + Formaldehyde + Hydrogen peroxide (R00610, EC 1.5.3.1). Catalysed by sarcosine oxidase: solA (ACN6KS_14960).
- L-Serine => Pyruvate. L-Serine <=> Pyruvate + Ammonia (R00220, EC 4.3.1.19). Catalysed by threonine dehydratase: ilvA (ACN6KS_03470).
- [Protein]-S8-aminomethyldihydrolipoyllysine + Tetrahydrofolate <=> Dihydrolipoylprotein + 5,10-Methylenetetrahydrofolate + Ammonia (R04125, EC 2.1.2.10). Catalysed by glycine cleavage system T protein (aminomethyltransferase): gcvT (ACN6KS_27920).
- L-Threonine => 2-Oxobutanoate. L-Threonine <=> 2-Oxobutanoate + Ammonia (R00996, EC 4.3.1.19). Catalysed by threonine dehydratase: ilvA.
